Glycerophospholipid metabolism in Nitratireductor arenosus

Class: Membrane lipid metabolism. Proteins placed by automatic annotation (unreviewed entries).

Member: glycerol-3-phosphate dehydrogenase [NAD(P)(+)] (EC 1.1.1.94); glycerol-3-phosphate dehydrogenase (NAD(+)) (EC 1.1.1.8). Genes: gpsA (GN330_04695, A0A844Q8X6)
  sn-glycerol 3-phosphate + NAD(+) = dihydroxyacetone phosphate + NADH + H(+) [RHEA:11092]
  sn-glycerol 3-phosphate + NADP(+) = dihydroxyacetone phosphate + NADPH + H(+) [RHEA:11096]
